Organism: Medicago truncatula
Source: MapMan bin assignment (PLAZA 5.0)

Catalytic component POL2/POLE1 (1):
Medtr4g054980

Non-catalytic component Dpb2 (1):
Medtr6g075170

Non-catalytic component Dpb4 (1):
Medtr4g052950

MapMan bin: Cell cycle organisation > DNA replication > elongation > DNA polymerase epsilon complex
Identifier: 13.2.3.3
Parent bin: Cell cycle organisation > DNA replication > elongation
Child terms with annotated genes: Cell cycle organisation > DNA replication > elongation > DNA polymerase epsilon complex > catalytic component POL2/POLE1 (1); Cell cycle organisation > DNA replication > elongation > DNA polymerase epsilon complex > non-catalytic component Dpb2 (1); Cell cycle organisation > DNA replication > elongation > DNA polymerase epsilon complex > non-catalytic component Dpb4 (1)
